Pathway: Lysine degradation - Nitrobacter vulgaris MLSD-S22
KEGG pathway nvb00310
Organism: Nitrobacter vulgaris MLSD-S22
The steps and any description are KEGG's general ones. This genome's genes are matched to them by orthology.
Only part of this genome's gene assignments is listed here.
Class: Metabolism > Amino acid metabolism

## Reactions
  [Dihydrolipoyllysine-residue succinyltransferase] S-glutaryldihydrolipoyllysine => Glutaryl-CoA. Glutaryl-CoA + Enzyme N6-(dihydrolipoyl)lysine <=> CoA + [Dihydrolipoyllysine-residue succinyltransferase] S-glutaryldihydrolipoyllysine (R02571, EC 2.3.1.61). Catalysed by 2-oxoglutarate dehydrogenase E2 component (dihydrolipoamide succinyltransferase): odhB (ACS5HD_06875).
  Enzyme N6-(dihydrolipoyl)lysine => Enzyme N6-(lipoyl)lysine. Enzyme N6-(dihydrolipoyl)lysine + NAD+ <=> Enzyme N6-(lipoyl)lysine + NADH + H+ (R07618, EC 1.8.1.4). Catalysed by dihydrolipoyl dehydrogenase: lpdA (ACS5HD_06865), lpdA (ACS5HD_14860).
